# RNA processing > organelle machinery > RNA modification > C-to-U RNA editing > PPR-type RNA editing factor activities > RNA editing factor (MEF9)

Organism: Vanilla planifolia
Source: MapMan bin assignment (PLAZA 5.0)

Genes assigned to this bin (1):
- HPP92_016707

Identifier: 16.11.3.3.4.7
Parent bin: RNA processing > organelle machinery > RNA modification > C-to-U RNA editing > PPR-type RNA editing factor activities
